CMP-3-deoxy-D-manno-octulosonate biosynthesis in Thioalkalivibrio versutus

Class: Nucleotide-sugar biosynthesis. Proteins placed by automatic annotation (unreviewed entries).

Sub-pathway: CMP-3-deoxy-D-manno-octulosonate from 3-deoxy-D-manno-octulosonate and CTP
Step 1 of 1: 3-deoxy-manno-octulosonate cytidylyltransferase (EC 2.7.7.38). Genes: kdsB (TVD_04385, A0A0G3G0E0)
  3-deoxy-alpha-D-manno-oct-2-ulosonate + CTP = CMP-3-deoxy-beta-D-manno-octulosonate + diphosphate [RHEA:23448]
